Organism: Herbidospora galbida. Proteins placed by automatic annotation (unreviewed entries).

Sub-pathway: (S)-ureidoglycolate from allantoate (aminidohydrolase route)
Step 1 of 1: allantoicase (EC 3.5.3.4). Genes: alc (FDA94_28315, A0A4U3M948)
  allantoate + H2O = (S)-ureidoglycolate + urea [RHEA:11016]

Pathway: (S)-allantoin degradation (nitrogen metabolism) in Herbidospora galbida.
